Organism: Thermobrachium celere DSM 8682. Proteins placed by automatic annotation (unreviewed entries).

Sub-pathway: isopentenyl diphosphate from 1-deoxy-D-xylulose 5-phosphate
Step 1 of 6: 1-deoxy-D-xylulose-5-phosphate reductoisomerase (EC 1.1.1.267). Genes: dxr (TCEL_01857, R7RRN0)
  2-C-methyl-D-erythritol 4-phosphate + NADP(+) = 1-deoxy-D-xylulose 5-phosphate + NADPH + H(+) [RHEA:13717]
Step 2 of 6: 2-C-methyl-D-erythritol 4-phosphate cytidylyltransferase (EC 2.7.7.60). Genes: ispD (TCEL_01143, R7RS86)
  2-C-methyl-D-erythritol 4-phosphate + CTP + H(+) = 4-CDP-2-C-methyl-D-erythritol + diphosphate [RHEA:13429]
Step 3 of 6: 4-(cytidine 5'-diphospho)-2-C-methyl-D-erythritol kinase (EC 2.7.1.148). Genes: ispE (TCEL_00127, R7RM37)
  4-CDP-2-C-methyl-D-erythritol + ATP = 4-CDP-2-C-methyl-D-erythritol 2-phosphate + ADP + H(+) [RHEA:18437]
Step 4 of 6: 2-C-methyl-D-erythritol 2,4-cyclodiphosphate synthase (EC 4.6.1.12). Genes: ispF (TCEL_01141, R7RRU5)
  4-CDP-2-C-methyl-D-erythritol 2-phosphate = 2-C-methyl-D-erythritol 2,4-cyclic diphosphate + CMP [RHEA:23864]
Step 5 of 6: (E)-4-hydroxy-3-methylbut-2-enyl-diphosphate synthase (flavodoxin) (EC 1.17.7.3). Genes: ispG (TCEL_01859, R7RRQ6)
  (2E)-4-hydroxy-3-methylbut-2-enyl diphosphate + oxidized [flavodoxin] + H2O + 2 H(+) = 2-C-methyl-D-erythritol 2,4-cyclic diphosphate + reduced [flavodoxin] [RHEA:43604]
Step 6 of 6: 4-hydroxy-3-methylbut-2-enyl diphosphate reductase (EC 1.17.7.4). Genes: ispH (TCEL_00209, R7RS98)
  isopentenyl diphosphate + 2 oxidized [2Fe-2S]-[ferredoxin] + H2O = (2E)-4-hydroxy-3-methylbut-2-enyl diphosphate + 2 reduced [2Fe-2S]-[ferredoxin] + 2 H(+) [RHEA:24488]
  dimethylallyl diphosphate + 2 oxidized [2Fe-2S]-[ferredoxin] + H2O = (2E)-4-hydroxy-3-methylbut-2-enyl diphosphate + 2 reduced [2Fe-2S]-[ferredoxin] + 2 H(+) [RHEA:24825]

Pathway: isopentenyl diphosphate biosynthesis via DXP pathway (isoprenoid biosynthesis) in Thermobrachium celere DSM 8682.
